Organism: Aquilegia oxysepala
Source: MapMan bin assignment (PLAZA 5.0)

Genes assigned to this bin (1):
- Aqoxy6G00415

MapMan bin: External stimuli response > light > UV-A/blue light > zeitlupe-mediated photoperception > regulator protein (GIGANTEA)
Identifier: 26.1.2.3.2
Parent bin: External stimuli response > light > UV-A/blue light > zeitlupe-mediated photoperception
